MapMan bin: Lipid metabolism > lipid degradation > fatty acid degradation > core beta-oxidation
Species: Citrus clementina
Database: MapMan bin assignment (PLAZA 5.0)
Identifier: 5.7.3.2
Parent bin: Lipid metabolism > lipid degradation > fatty acid degradation
Child terms with annotated genes: Lipid metabolism > lipid degradation > fatty acid degradation > core beta-oxidation > acyl CoA oxidase (ACX) (5); Lipid metabolism > lipid degradation > fatty acid degradation > core beta-oxidation > multifunctional enzyme (MFP) (2); Lipid metabolism > lipid degradation > fatty acid degradation > core beta-oxidation > 3-ketoacyl-CoA thiolase (KAT) (2)

Lipid metabolism > lipid degradation > fatty acid degradation > core beta-oxidation > acyl CoA oxidase (ACX) (5):
LOC18036670, LOC18037981, LOC18038330, LOC18038331, LOC18051504

Lipid metabolism > lipid degradation > fatty acid degradation > core beta-oxidation > multifunctional enzyme (MFP) (2):
LOC18032845, LOC18055962

Lipid metabolism > lipid degradation > fatty acid degradation > core beta-oxidation > 3-ketoacyl-CoA thiolase (KAT) (2):
- LOC18047636 (3-ketoacyl-CoA thiolase 2, peroxisomal)
- LOC18032615 (3-ketoacyl-CoA thiolase 2, peroxisomal)
